A KEGG organism pathway
Organism: Phaseolus vulgaris (common bean) (Eukaryotes > Plants > Eudicots > Pea family)
Genes are placed on KEGG's reference pathway by orthology. The organism may not use every step.

Reactions:
Paragloboside => IV4Gala-nLc4-Cer. UDP-D-galactose + Paragloboside <=> UDP + IV4Gala-nLc4-Cer (R11375, EC 2.4.1.228). Catalysed by lactosylceramide 4-alpha-galactosyltransferase: 137826093, 137832621.

Compounds on the reference map, across all species:
Lc3Cer; Lc4Cer; (Gal)3 (Glc)1 (GlcNAc)1 (Cer)1; Type IB glycolipid; BLeb glycolipid; Type IA glycolipid; ALeb glycolipid; IV2Fuc-Lc4Cer; IV2Fuc,III4Fuc-Lc4Cer; Fuc-Lc4Cer; 3'-isoLM1; Fuc-3'-isoLM1; Paragloboside; IV3Gala-nLc4-Cer; Type II B antigen; Type II A antigen; IV2Fuc-nLc4Cer; III3,IV2Fuc-nLc4Cer; Gal-TypeIIA glycolipid; Type IIIH glycolipid; Type IIIA glycolipid; III3Fuc-nLc4Cer; Sialyl-6-paragloboside; Sialyl-3-paragloboside; IV3NeuAc,III3Fuc-nLc4Cer; 3',8'-LD1; nLc5Cer; nLc6Cer; nLc7Cer; nLc8Cer; VI2Fuc-nLc6; (Gal)3 (GalNAc)1 (Glc)1 (GlcNAc)2 (LFuc)1 (Cer)1; (Gal)4 (GalNAc)1 (Glc)1 (GlcNAc)2 (LFuc)1 (Cer)1; (Gal)4 (GalNAc)1 (Glc)1 (GlcNAc)2 (LFuc)2 (Cer)1; Type IIIAb; III3Fuc-nLc6Cer; (Gal)3 (Glc)1 (GlcNAc)3 (Cer)1; iso-nLc8Cer; (Gal)4 (Glc)1 (GlcNAc)3 (LFuc)2 (Cer)1; (Gal)6 (Glc)1 (GlcNAc)3 (LFuc)2 (Cer)1; (Gal)3 (Glc)1 (GlcNAc)2 (LFuc)2 (Cer)1; Trifucosyl Lewis y; (Gal)4 (Glc)1 (GlcNAc)2 (LFuc)1 (Cer)1; (Gal)4 (Glc)1 (GlcNAc)3 (LFuc)1 (Cer)1; (Gal)4 (Glc)1 (GlcNAc)3 (LFuc)2 (Cer)1; (Gal)4 (Glc)1 (GlcNAc)3 (LFuc)3 (Cer)1; VI6NeuAc-nLc6Cer; VI3NeuAc-nLc6Cer; V3Fuc-nLc6Cer; V3Fuc,III3Fuc-nLc6Cer; (Gal)3 (Glc)1 (GlcNAc)2 (LFuc)1 (Neu5Ac)1 (Cer)1; Lactosylceramide; IV4Gala-nLc4-Cer; III3,IV2Fuca,IV3GalNAca-nLc4-Cer; IV4GalNAcb-SPG ganglioside; PX2; III3,IV2Fuca,IV3Gala-nLc4-Cer

The pathway described above: Glycosphingolipid biosynthesis - lacto and neolacto series - Phaseolus vulgaris (common bean)
KEGG pathway pvu00601
Class: Metabolism > Glycan biosynthesis and metabolism

Related pathways:
Sphingolipid metabolism
